Taurine and hypotaurine metabolism - Kluyvera genomosp. 3
KEGG pathway kgn00430
Organism: Kluyvera genomosp. 3 (Prokaryotes > Bacteria > Enterobacteria > Kluyvera)
Genes are placed on KEGG's reference pathway by orthology. The organism may not use every step.
Only part of this genome's gene assignments is listed here.
Class: Metabolism > Metabolism of other amino acids

## Phosphate acetyltransferase-acetate kinase pathway, acetyl-CoA => acetate (module M00579, complete in this genome)
1) Acetyl-CoA <=> Acetyl phosphate. Acetyl-CoA + Orthophosphate <=> CoA + Acetyl phosphate (R00230, EC 2.3.1.8). Catalysed by phosphate acetyltransferase: pta (GY169_07140); putative phosphotransacetylase: GY169_15085.
2) Acetyl phosphate <=> Acetate. ATP + Acetate <=> ADP + Acetyl phosphate (R00315, EC 2.7.2.1). Catalysed by acetate kinase: ackA (GY169_07145).

## Further reactions
  2-Oxoglutarate + Taurine => L-Glutamate + Sulfoacetaldehyde. Taurine + 2-Oxoglutarate <=> Sulfoacetaldehyde + L-Glutamate (R01684, EC 2.6.1.55). Catalysed by taurine---2-oxoglutarate transaminase: GY169_17270.
  Sulfoacetaldehyde => 2-Hydroxyethanesulfonate. Sulfoacetaldehyde + NADPH + H+ <=> 2-Hydroxyethanesulfonate + NADP+ (R02600, EC 1.1.1.313). Catalysed by sulfoacetaldehyde reductase: GY169_17275.
  Taurine => 5-L-Glutamyl-taurine. (5-L-Glutamyl)-peptide + Taurine <=> Peptide + 5-L-Glutamyl-taurine (R01687, EC 2.3.2.2). Catalysed by gamma-glutamyltranspeptidase / glutathione hydrolase: ggt (GY169_01960).
  Taurine => Aminoacetaldehyde + Sulfite. Taurine + 2-Oxoglutarate + Oxygen <=> Sulfite + Aminoacetaldehyde + Succinate + CO2 (R05320, EC 1.14.11.17). Catalysed by taurine dioxygenase: tauD (GY169_18435).

## Modules complete in this genome
  Phosphate acetyltransferase-acetate kinase pathway, acetyl-CoA => acetate (M00579)
